# Photosynthesis > calvin cycle > ribulose-1,5-bisphosphat carboxylase/oxygenase (RuBisCo) activity > RuBisCo regulation > xylulose-1,5-bisphosphate phosphatase (CbbY)

Organism: Solanum lycopersicum
Source: MapMan bin assignment (PLAZA 5.0)

Genes assigned to this bin (1):
- LOC101257160 (CBBY-like protein)

Identifier: 1.2.1.3.3
Parent bin: Photosynthesis > calvin cycle > ribulose-1,5-bisphosphat carboxylase/oxygenase (RuBisCo) activity > RuBisCo regulation
